Organism: Setaria viridis
Source: MapMan bin assignment (PLAZA 5.0)

Genes assigned to this bin (2):
- LOC117858081 (ferrochelatase-2, chloroplastic)
- LOC117852989 (ferrochelatase-1, chloroplastic)

MapMan bin: Coenzyme metabolism > tetrapyrrol biosynthesis > heme biosynthesis and modification > ferrochelatase
Identifier: 7.12.5.1
Parent bin: Coenzyme metabolism > tetrapyrrol biosynthesis > heme biosynthesis and modification
